Organism: Tripterygium wilfordii
Source: MapMan bin assignment (PLAZA 5.0)

Genes assigned to this bin (3):
- TWI79G1761
- TWI63G1092
- TWI31G1375

MapMan bin: Protein biosynthesis > organelle machinery > translation initiation > initiation factor (IF-3)
Identifier: 17.7.3.4
Parent bin: Protein biosynthesis > organelle machinery > translation initiation
